One subsystem of Path2Models BMID000000140419, a genome-scale metabolic model of Phaeodactylum tricornutum (strain CCAP 1055/1): 4 reactions and 1 gene.
The model assigns no subsystems; reactions are grouped by the KEGG pathway of their KEGG reaction, so a group may be only a fragment of its pathway. Arrows are two-way because the pipeline did not curate directions.

1. Estradiol-17beta:NAD+ 17-oxidoreductase, EC 1.1.1.51, 1.1.1.62
   H(+) + NADH(2-) + estrone <=> 17beta-estradiol + NAD(+)  (intracellular)
   Genes: PHATRDRAFT_25360
   KEGG R02352

2. Estradiol-17beta:NADP+ 17-oxidoreductase, EC 1.1.1.51, 1.1.1.62
   H(+) + estrone + NADPH <=> 17beta-estradiol + NADP(+)  (intracellular)
   Genes: PHATRDRAFT_25360
   KEGG R02353

3. Estriol:NADP+ 17-oxidoreductase, EC 1.1.1.62
   H(+) + 16alpha-hydroxyestrone + NADPH <=> estriol + NADP(+)  (intracellular)
   Genes: PHATRDRAFT_25360
   KEGG R04682

4. Estriol:NAD+ 17-oxidoreductase, EC 1.1.1.62
   H(+) + NADH(2-) + 16alpha-hydroxyestrone <=> estriol + NAD(+)  (intracellular)
   Genes: PHATRDRAFT_25360
   KEGG R04681

Subsystem: Steroid hormone biosynthesis